UMP biosynthesis via de novo pathway in Mycolicibacterium smegmatis MC2 155

Class: Pyrimidine metabolism. Proteins placed by automatic annotation (unreviewed entries).

Sub-pathway: (S)-dihydroorotate from bicarbonate
Step 1 of 3: carbamoyl-phosphate synthase (glutamine-hydrolyzing) (EC 6.3.5.5); glutaminase (EC 3.5.1.2). Genes: carA (MSMEG_3046, A0QWS4)
  hydrogencarbonate + L-glutamine + 2 ATP + H2O = carbamoyl phosphate + L-glutamate + 2 ADP + phosphate + 2 H(+) [RHEA:18633]
  L-glutamine + H2O = L-glutamate + NH4(+) [RHEA:15889]
Step 1 of 3: carbamoyl-phosphate synthase (glutamine-hydrolyzing) (EC 6.3.5.5); carbamoyl-phosphate synthase (ammonia) (EC 6.3.4.16). Genes: carB (MSMEG_3047, A0QWS5)
  hydrogencarbonate + L-glutamine + 2 ATP + H2O = carbamoyl phosphate + L-glutamate + 2 ADP + phosphate + 2 H(+) [RHEA:18633]
  hydrogencarbonate + NH4(+) + 2 ATP = carbamoyl phosphate + 2 ADP + phosphate + 2 H(+) [RHEA:18029]
Step 3 of 3: dihydroorotase (EC 3.5.2.3). Genes: pyrC (MSMEG_3044, A0QWS2)
  (S)-dihydroorotate + H2O = N-carbamoyl-L-aspartate + H(+) [RHEA:24296]

Sub-pathway: UMP from orotate
Step 1 of 2: orotate phosphoribosyltransferase (EC 2.4.2.10). Genes: pyrE (MSMEG_6520, A0R6E5)
  orotidine 5'-phosphate + diphosphate = orotate + 5-phospho-alpha-D-ribose 1-diphosphate [RHEA:10380]
